Transport, extracellular in Nocardia niigatensis NBRC 100131
Subsystem of EMBL GEMs Nocardia niigatensis NBRC 100131, a genome-scale metabolic model of Nocardia niigatensis NBRC 100131. It holds 35 reactions and 23 genes.
The model file names no subsystems; reactions are grouped by the subsystem or pathway that their identifiers have in BiGG, VMH, KEGG or MetaCyc, so a group may be only a fragment of its pathway.

reaction | equation | compartment | EC | gene rule | PMID
4 aminobutyrate reversible transport in via proton symport | 4-Aminobutanoate [extracellular space] + H+ [extracellular space] ⇌ 4-Aminobutanoate [cytosol] + H+ [cytosol] | several | - | WP_040861711.1 or WP_083868542.1 | -
Acetaldehyde reversible transport | Acetaldehyde [extracellular space] ⇌ Acetaldehyde [cytosol] | several | - | none (spontaneous) | -
N-acetylneuraminate proton symport | N-Acetylneuraminate [extracellular space] + H+ [extracellular space] → N-Acetylneuraminate [cytosol] + H+ [cytosol] | several | - | WP_083869228.1 | -
L arganine reversible transport via proton symport | L-Arginine [extracellular space] + H+ [extracellular space] → L-Arginine [cytosol] + H+ [cytosol] | several | - | WP_085996837.1 or (WP_040857768.1 and WP_040860305.1) | -
ARGtiDF | L-Arginine [extracellular space] ⇌ L-Arginine [cytosol] | several | - | WP_085996837.1 | -
Butyrate transport via proton symport, reversible | Butyrate (n-C4:0) [extracellular space] + H+ [extracellular space] ⇌ Butyrate (n-C4:0) [cytosol] + H+ [cytosol] | several | - | - | -
CAATPS | ATP [cytosol] + 2 Calcium [cytosol] + H2O [cytosol] → ADP [cytosol] + Phosphate [cytosol] + 2 Calcium [extracellular space] + H+ [extracellular space] | several | - | WP_051151929.1 | -
CO2 transporter via diffusion | CO2 [extracellular space] ⇌ CO2 [cytosol] | several | - | none (spontaneous) | -
Deoxyadenosine transport in via proton symport | Deoxyadenosine [extracellular space] + H+ [extracellular space] → Deoxyadenosine [cytosol] + H+ [cytosol] | several | - | WP_051153294.1 | -
Ethanolamine transport via diffusion  extracellular | Ethanolamine [extracellular space] ⇌ Ethanolamine [cytosol] | several | - | - | -
L-fucose transport via proton symport | L-Fucose [extracellular space] + H+ [extracellular space] ⇌ L-Fucose [cytosol] + H+ [cytosol] | several | - | - | -
D-glucose transport in via proton symport | D-Glucose [extracellular space] + H+ [extracellular space] → D-Glucose [cytosol] + H+ [cytosol] | several | - | WP_085996911.1 | -
Glyceraldehyde facilitated diffusion | D-Glyceraldehyde [extracellular space] ⇌ D-Glyceraldehyde [cytosol] | several | - | - | -
Glycine reversible transport via proton symport | Glycine [extracellular space] + H+ [extracellular space] ⇌ Glycine [cytosol] + H+ [cytosol] | several | - | WP_083869571.1 | -
Guanosine transport in via proton symport | Guanosine [extracellular space] + H+ [extracellular space] → Guanosine [cytosol] + H+ [cytosol] | several | - | WP_051153294.1 | -
Guanine reversible transport via proton symport | Guanine [extracellular space] + H+ [extracellular space] → Guanine [cytosol] + H+ [cytosol] | several | - | WP_040860475.1 | -
H2O transport via diffusion | H2O [extracellular space] ⇌ H2O [cytosol] | several | - | WP_040860131.1 (can also be spontaneous) | -
H2St | Hydrogen sulfide [extracellular space] ⇌ Hydrogen sulfide [cytosol] | several | - | none (spontaneous) | -
Hypoxanthine reversible transport via proton symport | H+ [extracellular space] + Hypoxanthine [extracellular space] → H+ [cytosol] + Hypoxanthine [cytosol] | several | - | WP_040860475.1 | -
Potassium reversible transport  via proton symport | H+ [extracellular space] + Potassium [extracellular space] → H+ [cytosol] + Potassium [cytosol] | several | - | WP_040860982.1 or WP_040861622.1 | -
L lactate reversible transport via proton symport | H+ [extracellular space] + L-Lactate [extracellular space] ⇌ H+ [cytosol] + L-Lactate [cytosol] | several | - | WP_040861864.1 | -
LYStiDF | L-Lysine [extracellular space] ⇌ L-Lysine [cytosol] | several | - | WP_085996837.1 | -
D mannose transport in via proton symport | H+ [extracellular space] + D-Mannose [extracellular space] → H+ [cytosol] + D-Mannose [cytosol] | several | - | WP_040861864.1 | -
Nicotinic acid transport | Nicotinate [extracellular space] → Nicotinate [cytosol] | several | - | WP_040863706.1 | -
Sodium proton antiporter  HNA is 11 | Sodium [cytosol] + H+ [extracellular space] → H+ [cytosol] + Sodium [extracellular space] | several | - | WP_040859030.1 or WP_040862481.1 | -
Ammonia reversible transport | Ammonium [extracellular space] ⇌ Ammonium [cytosol] | several | - | WP_083869500.1 or WP_085996768.1 (can also be spontaneous) | -
NO transport (diffusion) | Nitric oxide [extracellular space] ⇌ Nitric oxide [cytosol] | several | - | - | -
O2 transport  diffusion | O2 [extracellular space] ⇌ O2 [cytosol] | several | - | none (spontaneous) | -
Ornithine transport via diffusion | Ornithine [extracellular space] ⇌ Ornithine [cytosol] | several | - | WP_085996837.1 | -
Pantothenate reversible transport via proton symport | H+ [extracellular space] + (R)-Pantothenate [extracellular space] ⇌ H+ [cytosol] + (R)-Pantothenate [cytosol] | several | - | WP_040859056.1 | -
L proline reversible transport via proton symport | H+ [extracellular space] + L-Proline [extracellular space] ⇌ H+ [cytosol] + L-Proline [cytosol] | several | - | WP_083869228.1 or WP_083869571.1 | -
Pyruvate transport in via proton symport | H+ [extracellular space] + Pyruvate [extracellular space] ⇌ H+ [cytosol] + Pyruvate [cytosol] | several | - | WP_040861864.1 | -
Spermidine transport out via proton antiport | Spermidine [cytosol] + H+ [extracellular space] → H+ [cytosol] + Spermidine [extracellular space] | several | - | WP_040860949.1 | -
Succinate transport via proton symport | H+ [extracellular space] + Succinate [extracellular space] ⇌ H+ [cytosol] + Succinate [cytosol] | several | - | WP_040861034.1 | -
Xanthosine transport in via proton symport | H+ [extracellular space] + Xanthosine [extracellular space] ⇌ H+ [cytosol] + Xanthosine [cytosol] | several | - | WP_051153294.1 | -